Protein lipoylation via endogenous pathway in Spirilliplanes yamanashiensis

Class: Protein modification. Proteins placed by automatic annotation (unreviewed entries).

Sub-pathway: protein N(6)-(lipoyl)lysine from octanoyl-[acyl-carrier-protein]
Step 1 of 2: lipoyl(octanoyl) transferase (EC 2.3.1.181). Genes: lipB (Sya03_28860, A0A8J3Y8Z8)
  octanoyl-[ACP] + L-lysyl-[protein] = N(6)-octanoyl-L-lysyl-[protein] + holo-[ACP] + H(+) [RHEA:17665]
Step 2 of 2: lipoyl synthase (EC 2.8.1.8). Genes: lipA (Sya03_28880, A0A8J4DJ86)
  [[Fe-S] cluster scaffold protein carrying a second [4Fe-4S](2+) cluster] + N(6)-octanoyl-L-lysyl-[protein] + 2 oxidized [2Fe-2S]-[ferredoxin] + 2 S-adenosyl-L-methionine + 4 H(+) = [[Fe-S] cluster scaffold protein] + N(6)-[(R)-dihydrolipoyl]-L-lysyl-[protein] + 4 Fe(3+) + 2 hydrogen sulfide + 2 5'-deoxyadenosine + 2 L-methionine + 2 reduced [2Fe-2S]-[ferredoxin] [RHEA:16585]
